Acetyl-CoA biosynthesis in Thermochaetoides thermophila DSM 1495

Class: Metabolic intermediate biosynthesis. Proteins placed by automatic annotation (unreviewed entries).

Sub-pathway: acetyl-CoA from acetate
Step 1 of 2: acetate kinase (EC 2.7.2.1). Genes: CTHT_0010030 (G0S0H4)
  acetate + ATP = acetyl phosphate + ADP [RHEA:11352]
